Riboflavin biosynthesis in Corynebacterium crudilactis

Class: Cofactor biosynthesis. Proteins placed by automatic annotation (unreviewed entries).

Sub-pathway: 2-hydroxy-3-oxobutyl phosphate from D-ribulose 5-phosphate
Step 1 of 1: 3,4-dihydroxy-2-butanone-4-phosphate synthase (EC 4.1.99.12); GTP cyclohydrolase II (EC 3.5.4.25). Genes: ribBA (ccrud_07705, A0A172QTT7)
  D-ribulose 5-phosphate = (2S)-2-hydroxy-3-oxobutyl phosphate + formate + H(+) [RHEA:18457]
  GTP + 4 H2O = 2,5-diamino-6-hydroxy-4-(5-phosphoribosylamino)-pyrimidine + formate + 2 phosphate + 3 H(+) [RHEA:23704]

Sub-pathway: 5-amino-6-(D-ribitylamino)uracil from GTP
Step 2 of 4: diaminohydroxyphosphoribosylaminopyrimidine deaminase (EC 3.5.4.26); 5-amino-6-(5-phosphoribosylamino)uracil reductase (EC 1.1.1.193). Genes: ccrud_07715 (A0A172QTR6)
  2,5-diamino-6-hydroxy-4-(5-phosphoribosylamino)-pyrimidine + H2O + H(+) = 5-amino-6-(5-phospho-D-ribosylamino)uracil + NH4(+) [RHEA:21868]
  5-amino-6-(5-phospho-D-ribitylamino)uracil + NADP(+) = 5-amino-6-(5-phospho-D-ribosylamino)uracil + NADPH + H(+) [RHEA:17845]

Sub-pathway: riboflavin from 2-hydroxy-3-oxobutyl phosphate and 5-amino-6-(D-ribitylamino)uracil
Step 1 of 2: 6,7-dimethyl-8-ribityllumazine synthase (EC 2.5.1.78). Genes: ribH (ccrud_07700, A0A172QTS8)
  (2S)-2-hydroxy-3-oxobutyl phosphate + 5-amino-6-(D-ribitylamino)uracil = 6,7-dimethyl-8-(1-D-ribityl)lumazine + phosphate + 2 H2O + H(+) [RHEA:26152]
